One subsystem of EMBL GEMs Lysinimicrobium rhizosphaerae NBRC 109397, a genome-scale metabolic model of Lysinimicrobium rhizosphaerae NBRC 109397: 102 reactions and 53 genes.
The model file names no subsystems; reactions are grouped by the subsystem or pathway that their identifiers have in BiGG, VMH, KEGG or MetaCyc, so a group may be only a fragment of its pathway.

reaction | equation | compartment | EC | gene rule | PMID
1,2 diacylglycerol transport via flipping (periplasm to cytoplasm, n-C12:0) | 1,2-Diacyl-sn-glycerol (didodecanoyl, n-C12:0) [periplasm] → 1,2-Diacyl-sn-glycerol (didodecanoyl, n-C12:0) [cytosol] | several | - | - | -
1,2 diacylglycerol transport via flipping (periplasm to cytoplasm, n-C16:0) | 1,2-Diacyl-sn-glycerol (dihexadecanoyl, n-C16:0) [periplasm] → 1,2-Diacyl-sn-glycerol (dihexadecanoyl, n-C16:0) [cytosol] | several | - | - | -
1,2 diacylglycerol transport via flipping (periplasm to cytoplasm, n-C16:1) | 1,2-Diacyl-sn-glycerol (dihexadec-9-enoyl, n-C16:1) [periplasm] → 1,2-Diacyl-sn-glycerol (dihexadec-9-enoyl, n-C16:1) [cytosol] | several | - | - | -
2-Acyl-sn-glycero-3-phosphatidate (n-C18:0) transporter via facilitated diffusion (periplasm) | 2-octadecanoyl-sn-glycerol 3-phosphate [periplasm] → 2-octadecanoyl-sn-glycerol 3-phosphate [cytosol] | several | - | - | -
2-Acyl-sn-glycero-3-phosphatidate (n-C18:1) transporter via facilitated diffusion (periplasm) | 2-octadec-11-enoyl-sn-glycerol 3-phosphate [periplasm] → 2-octadec-11-enoyl-sn-glycerol 3-phosphate [cytosol] | several | - | - | -
2-Acyl-sn-glycero-3-phosphoethanolamine (n-C12:0) transporter via facilitated diffusion (periplasm) | 2-Acyl-sn-glycero-3-phosphoethanolamine (n-C12:0) [periplasm] → 2-Acyl-sn-glycero-3-phosphoethanolamine (n-C12:0) [cytosol] | several | - | - | -
2-Acyl-sn-glycero-3-phosphoethanolamine (n-C14:0) transporter via facilitated diffusion (periplasm) | 2-Acyl-sn-glycero-3-phosphoethanolamine (n-C14:0) [periplasm] → 2-Acyl-sn-glycero-3-phosphoethanolamine (n-C14:0) [cytosol] | several | - | - | -
2-Acyl-sn-glycero-3-phosphoethanolamine (n-C14:1) transporter via facilitated diffusion (periplasm) | 2-Acyl-sn-glycero-3-phosphoethanolamine (n-C14:1) [periplasm] → 2-Acyl-sn-glycero-3-phosphoethanolamine (n-C14:1) [cytosol] | several | - | - | -
2-Acyl-sn-glycero-3-phosphoethanolamine (n-C16:0) transporter via facilitated diffusion (periplasm) | 2-Acyl-sn-glycero-3-phosphoethanolamine (n-C16:0) [periplasm] → 2-Acyl-sn-glycero-3-phosphoethanolamine (n-C16:0) [cytosol] | several | - | - | -
2-Acyl-sn-glycero-3-phosphoethanolamine (n-C16:1) transporter via facilitated diffusion (periplasm) | 2-Acyl-sn-glycero-3-phosphoethanolamine (n-C16:1) [periplasm] → 2-Acyl-sn-glycero-3-phosphoethanolamine (n-C16:1) [cytosol] | several | - | - | -
2-Acyl-sn-glycero-3-phosphoethanolamine (n-C18:0) transporter via facilitated diffusion (periplasm) | 2-Acyl-sn-glycero-3-phosphoethanolamine (n-C18:0) [periplasm] → 2-Acyl-sn-glycero-3-phosphoethanolamine (n-C18:0) [cytosol] | several | - | - | -
2-Acyl-sn-glycero-3-phosphoethanolamine (n-C18:1) transporter via facilitated diffusion (periplasm) | 2-Acyl-sn-glycero-3-phosphoethanolamine (n-C18:1) [periplasm] → 2-Acyl-sn-glycero-3-phosphoethanolamine (n-C18:1) [cytosol] | several | - | - | -
2-Acyl-sn-glycero-3-phosphoglycerol (n-C12:0) transporter via facilitated diffusion (periplasm) | 2-Acyl-sn-glycero-3-phosphoglycerol (n-C12:0) [periplasm] → 2-Acyl-sn-glycero-3-phosphoglycerol (n-C12:0) [cytosol] | several | - | - | -
2-Acyl-sn-glycero-3-phosphoglycerol (n-C14:0) transporter via facilitated diffusion (periplasm) | 2-Acyl-sn-glycero-3-phosphoglycerol (n-C14:0) [periplasm] → 2-Acyl-sn-glycero-3-phosphoglycerol (n-C14:0) [cytosol] | several | - | - | -
2-Acyl-sn-glycero-3-phosphoglycerol (n-C14:1) transporter via facilitated diffusion (periplasm) | 2-Acyl-sn-glycero-3-phosphoglycerol (n-C14:1) [periplasm] → 2-Acyl-sn-glycero-3-phosphoglycerol (n-C14:1) [cytosol] | several | - | - | -
2-Acyl-sn-glycero-3-phosphoglycerol (n-C16:0) transporter via facilitated diffusion (periplasm) | 2-Acyl-sn-glycero-3-phosphoglycerol (n-C16:0) [periplasm] → 2-Acyl-sn-glycero-3-phosphoglycerol (n-C16:0) [cytosol] | several | - | - | -
2-Acyl-sn-glycero-3-phosphoglycerol (n-C16:1) transporter via facilitated diffusion (periplasm) | 2-Acyl-sn-glycero-3-phosphoglycerol (n-C16:1) [periplasm] → 2-Acyl-sn-glycero-3-phosphoglycerol (n-C16:1) [cytosol] | several | - | - | -
2-Acyl-sn-glycero-3-phosphoglycerol (n-C18:0) transporter via facilitated diffusion (periplasm) | 2-Acyl-sn-glycero-3-phosphoglycerol (n-C18:0) [periplasm] → 2-Acyl-sn-glycero-3-phosphoglycerol (n-C18:0) [cytosol] | several | - | - | -
2-Acyl-sn-glycero-3-phosphoglycerol (n-C18:1) transporter via facilitated diffusion (periplasm) | 2-Acyl-sn-glycero-3-phosphoglycerol (n-C18:1) [periplasm] → 2-Acyl-sn-glycero-3-phosphoglycerol (n-C18:1) [cytosol] | several | - | - | -
2DHGLCNkt tpp | H+ [periplasm] + 2-Dehydro-D-gluconate [periplasm] → H+ [cytosol] + 2-Dehydro-D-gluconate [cytosol] | several | - | - | -
3,4DHBZ1t LPAREN pp RPAREN | H+ [periplasm] + 3,4-Dihydroxybenzoate [periplasm] ⇌ H+ [cytosol] + 3,4-Dihydroxybenzoate [cytosol] | several | - | - | -
3OXOADPt LPAREN pp RPAREN | H+ [periplasm] + 3-Oxoadipate [periplasm] ⇌ H+ [cytosol] + 3-Oxoadipate [cytosol] | several | - | - | -
4 hydroxyphenylacetate transport in via proton symport periplasm | H+ [periplasm] + 4-Hydroxyphenylacetate [periplasm] → H+ [cytosol] + 4-Hydroxyphenylacetate [cytosol] | several | - | WP_062311453.1 or WP_062314714.1 | -
Adenine transport via proton symport (reversible) (periplasm) | Adenine [periplasm] + H+ [periplasm] ⇌ Adenine [cytosol] + H+ [cytosol] | several | - | WP_062314411.1 | -
D-alanyl-D-alanine (DalaDala) transport via ABC system (periplasm) | ATP [cytosol] + H2O [cytosol] + D-Alanyl-D-alanine [periplasm] → ADP [cytosol] + D-Alanyl-D-alanine [cytosol] + H+ [cytosol] + Phosphate [cytosol] | several | - | (WP_062311031.1 and WP_062311033.1 and WP_062311035.1 and WP_062311039.1 and WP_084830083.1) or (WP_062311031.1 and WP_062311033.1 and WP_062311383.1 and WP_062311384.1 and WP_084830083.1) or (WP_062311031.1 and WP_062311035.1 and WP_062311039.1 and WP_062312331.1 and WP_084830083.1) | -
L-asparate transport via proton symport (3 H) (periplasm) | L-Aspartate [periplasm] + 3 H+ [periplasm] → L-Aspartate [cytosol] + 3 H+ [cytosol] | several | - | WP_062312465.1 | -
Benzaldehyde transport in via proton symport (periplasm) | H+ [periplasm] + Benzaldehyde [periplasm] → H+ [cytosol] + Benzaldehyde [cytosol] | several | - | - | -
L-Cysteinylglycine (Cys-Gly) transport via ABC system (periplasm) | ATP [cytosol] + H2O [cytosol] + Cys-Gly [periplasm] → ADP [cytosol] + Cys-Gly [cytosol] + H+ [cytosol] + Phosphate [cytosol] | several | - | (WP_062311031.1 and WP_062311033.1 and WP_062311035.1 and WP_062311039.1 and WP_084830083.1) or (WP_062311031.1 and WP_062311033.1 and WP_062311383.1 and WP_062311384.1 and WP_084830083.1) or (WP_062311031.1 and WP_062311035.1 and WP_062311039.1 and WP_062312331.1 and WP_084830083.1) | -
Copper transport via ABC system (periplasm) | ATP [cytosol] + H2O [cytosol] + Cu2+ [periplasm] → ADP [cytosol] + Cu2+ [cytosol] + H+ [cytosol] + Phosphate [cytosol] | several | 3.6.3.4 | WP_062313659.1 and WP_082101492.1 and WP_084830257.1 | -
D-alanine transport in via proton symport (periplasm) | D-Alanine [periplasm] + H+ [periplasm] → D-Alanine [cytosol] + H+ [cytosol] | several | - | - | -
D-arabinose transport via proton antiport (periplasm) | H+ [periplasm] + D Arabinose [cytosol] → H+ [cytosol] + D Arabinose [periplasm] | several | - | WP_062311489.1 or WP_062311750.1 | -
Ethanol reversible transport via diffusion (periplasm) | Ethanol [periplasm] ⇌ Ethanol [cytosol] | several | - | none (spontaneous) | -
Formaldehyde transport via diffusion (periplasm) | Formaldehyde [periplasm] ⇌ Formaldehyde [cytosol] | several | - | none (spontaneous) | -
Iron (III) transport via ABC system (GTP) (periplasm) | GTP [cytosol] + H2O [cytosol] + Fe3+ [periplasm] → Fe3+ [cytosol] + GDP [cytosol] + H+ [cytosol] + Phosphate [cytosol] | several | - | WP_062312903.1 | -
Fumarate transport via proton symport (3 H) (periplasm) | Fumarate [periplasm] + 3 H+ [periplasm] → Fumarate [cytosol] + 3 H+ [cytosol] | several | - | WP_062312465.1 | -
Succinate:fumarate antiporter (periplasm) | Succinate [cytosol] + Fumarate [periplasm] ⇌ Fumarate [cytosol] + Succinate [periplasm] | several | - | WP_062312465.1 | -
Succintate transport via proton symport (3 H) (periplasm) | 3 H+ [periplasm] + Succinate [periplasm] → 3 H+ [cytosol] + Succinate [cytosol] | several | - | WP_062312465.1 | -
Succinate transport out via proton antiport (periplasm) | Succinate [cytosol] + H+ [periplasm] → H+ [cytosol] + Succinate [periplasm] | several | - | - | -
Sn-glycerol-3-phosphoethanolamine transport via ABC system (periplasm) | ATP [cytosol] + H2O [cytosol] + Sn-Glycero-3-phosphoethanolamine [periplasm] → ADP [cytosol] + Sn-Glycero-3-phosphoethanolamine [cytosol] + H+ [cytosol] + Phosphate [cytosol] | several | - | - | -
D-galactose transport via ABC system (periplasm) | ATP [cytosol] + H2O [cytosol] + D-Galactose [periplasm] → ADP [cytosol] + D-Galactose [cytosol] + H+ [cytosol] + Phosphate [cytosol] | several | 3.6.3.17 | (WP_062310527.1 and WP_062310529.1 and WP_062310534.1 and WP_062310538.1) or (WP_062310527.1 and WP_062310529.1 and WP_062310538.1 and WP_062311522.1) | -
D-glucose transport in via proton symport (periplasm) | D-Glucose [periplasm] + H+ [periplasm] → D-Glucose [cytosol] + H+ [cytosol] | several | - | WP_084830272.1 | -
Glycerol transport via channel (periplasm) | Glycerol [cytosol] ⇌ Glycerol [periplasm] | several | - | WP_062311722.1 (can also be spontaneous) | -
H2O transport via diffusion (periplasm) | H2O [periplasm] ⇌ H2O [cytosol] | several | - | WP_084830185.1 (can also be spontaneous) | -
Hexanoate transport via proton symport, reversible (periplasm) | H+ [periplasm] + Hexanoate (n-C6:0) [periplasm] ⇌ H+ [cytosol] + Hexanoate (n-C6:0) [cytosol] | several | - | - | -
L-histidine transport via ABC system (periplasm) | ATP [cytosol] + H2O [cytosol] + L-Histidine [periplasm] → ADP [cytosol] + H+ [cytosol] + L-Histidine [cytosol] + Phosphate [cytosol] | several | 3.6.3.21 | (WP_062312358.1 and WP_062312737.1) or (WP_062311866.1 and WP_062311867.1 and WP_062311868.1 and WP_062311869.1 and WP_062311870.1) | -
L-leucine transport via ABC system (periplasm) | ATP [cytosol] + H2O [cytosol] + L-Leucine [periplasm] → ADP [cytosol] + H+ [cytosol] + L-Leucine [cytosol] + Phosphate [cytosol] | several | - | WP_062311866.1 and WP_062311867.1 and WP_062311868.1 and WP_062311869.1 and WP_062311870.1 | -
Malate transport via proton symport (3 H) (periplasm) | 3 H+ [periplasm] + L-Malate [periplasm] → 3 H+ [cytosol] + L-Malate [cytosol] | several | - | WP_062312465.1 | -
Melibiose transport in via antiport (periplasm) | Melibiose [cytosol] + H+ [periplasm] → H+ [cytosol] + Melibiose [periplasm] | several | - | WP_062311750.1 | -
Manganese (Mn+2) transport in via proton symport (periplasm) | H+ [periplasm] + Mn2+ [periplasm] → H+ [cytosol] + Mn2+ [cytosol] | several | - | WP_082101646.1 | -
Phosphatidate transport via ABC system (n-C12:0, periplasm) | ATP [cytosol] + H2O [cytosol] + 1,2-didodecanoyl-sn-glycerol 3-phosphate [cytosol] → ADP [cytosol] + H+ [cytosol] + Phosphate [cytosol] + 1,2-didodecanoyl-sn-glycerol 3-phosphate [periplasm] | several | - | WP_062310436.1 or WP_084830166.1 | -
Phosphatidate transport via ABC system (n-C16:0, periplasm) | ATP [cytosol] + H2O [cytosol] + 1,2-dihexadecanoyl-sn-glycerol 3-phosphate [cytosol] → ADP [cytosol] + H+ [cytosol] + Phosphate [cytosol] + 1,2-dihexadecanoyl-sn-glycerol 3-phosphate [periplasm] | several | - | WP_062310436.1 or WP_084830166.1 | -
Phosphatidate transport via ABC system (n-C16:1, periplasm) | ATP [cytosol] + H2O [cytosol] + 1,2-dihexadec-9-enoyl-sn-glycerol 3-phosphate [cytosol] → ADP [cytosol] + H+ [cytosol] + Phosphate [cytosol] + 1,2-dihexadec-9-enoyl-sn-glycerol 3-phosphate [periplasm] | several | - | WP_062310436.1 or WP_084830166.1 | -
Phosphatidate transport via ABC system (n-C18:0, periplasm) | ATP [cytosol] + H2O [cytosol] + 1,2-dioctadecanoyl-sn-glycerol 3-phosphate [cytosol] → ADP [cytosol] + H+ [cytosol] + Phosphate [cytosol] + 1,2-dioctadecanoyl-sn-glycerol 3-phosphate [periplasm] | several | - | WP_062310436.1 or WP_084830166.1 | -
Phosphatidate transport via ABC system (n-C18:1, periplasm) | ATP [cytosol] + H2O [cytosol] + 1,2-dioctadec-11-enoyl-sn-glycerol 3-phosphate [cytosol] → ADP [cytosol] + H+ [cytosol] + Phosphate [cytosol] + 1,2-dioctadec-11-enoyl-sn-glycerol 3-phosphate [periplasm] | several | - | WP_062310436.1 or WP_084830166.1 | -
Phosphatidylethanolamine transport via ABC system (n-C12:0, periplasm) | ATP [cytosol] + H2O [cytosol] + Phosphatidylethanolamine (didodecanoyl, n-C12:0) [cytosol] → ADP [cytosol] + H+ [cytosol] + Phosphate [cytosol] + Phosphatidylethanolamine (didodecanoyl, n-C12:0) [periplasm] | several | - | WP_062310436.1 or WP_062311884.1 or WP_084830166.1 | -
Phosphatidylethanolamine transport via ABC system (n-C14:0, periplasm) | ATP [cytosol] + H2O [cytosol] + Phosphatidylethanolamine (ditetradecanoyl, n-C14:0) [cytosol] → ADP [cytosol] + H+ [cytosol] + Phosphate [cytosol] + Phosphatidylethanolamine (ditetradecanoyl, n-C14:0) [periplasm] | several | - | WP_062310436.1 or WP_084830166.1 | -
Phosphatidylethanolamine transport via ABC system (n-C14:1, periplasm) | ATP [cytosol] + H2O [cytosol] + Phosphatidylethanolamine (ditetradec-7-enoyl, n-C14:1) [cytosol] → ADP [cytosol] + H+ [cytosol] + Phosphate [cytosol] + Phosphatidylethanolamine (ditetradec-7-enoyl, n-C14:1) [periplasm] | several | - | WP_062310436.1 or WP_084830166.1 | -
Phosphatidylethanolamine transport via ABC system (n-C16:0, periplasm) | ATP [cytosol] + H2O [cytosol] + Phosphatidylethanolamine (dihexadecanoyl, n-C16:0) [cytosol] → ADP [cytosol] + H+ [cytosol] + Phosphate [cytosol] + Phosphatidylethanolamine (dihexadecanoyl, n-C16:0) [periplasm] | several | - | WP_062310436.1 or WP_062311884.1 or WP_084830166.1 | -
Phosphatidylethanolamine transport via ABC system (n-C16:1, periplasm) | ATP [cytosol] + H2O [cytosol] + Phosphatidylethanolamine (dihexadec-9enoyl, n-C16:1) [cytosol] → ADP [cytosol] + H+ [cytosol] + Phosphate [cytosol] + Phosphatidylethanolamine (dihexadec-9enoyl, n-C16:1) [periplasm] | several | - | WP_062310436.1 or WP_062311884.1 or WP_084830166.1 | -
Phosphatidylethanolamine transport via ABC system (n-C18:0, periplasm) | ATP [cytosol] + H2O [cytosol] + Phosphatidylethanolamine (dioctadecanoyl, n-C18:0) [cytosol] → ADP [cytosol] + H+ [cytosol] + Phosphate [cytosol] + Phosphatidylethanolamine (dioctadecanoyl, n-C18:0) [periplasm] | several | - | WP_062310436.1 or WP_062311884.1 or WP_084830166.1 | -
Phosphatidylethanolamine transport via ABC system (n-C18:1, periplasm) | ATP [cytosol] + H2O [cytosol] + Phosphatidylethanolamine (dioctadec-11-enoyl, n-C18:1) [cytosol] → ADP [cytosol] + H+ [cytosol] + Phosphate [cytosol] + Phosphatidylethanolamine (dioctadec-11-enoyl, n-C18:1) [periplasm] | several | - | WP_062310436.1 or WP_062311884.1 or WP_084830166.1 | -
Phosphatidylglycerol transport via ABC system (n-C12:0, periplasm) | ATP [cytosol] + H2O [cytosol] + Phosphatidylglycerol (didodecanoyl, n-C12:0) [cytosol] → ADP [cytosol] + H+ [cytosol] + Phosphate [cytosol] + Phosphatidylglycerol (didodecanoyl, n-C12:0) [periplasm] | several | - | WP_062310436.1 or WP_084830166.1 | -
Phosphatidylglycerol transport via ABC system (n-C14:0, periplasm) | ATP [cytosol] + H2O [cytosol] + Phosphatidylglycerol (ditetradecanoyl, n-C14:0) [cytosol] → ADP [cytosol] + H+ [cytosol] + Phosphate [cytosol] + Phosphatidylglycerol (ditetradecanoyl, n-C14:0) [periplasm] | several | - | WP_062310436.1 or WP_084830166.1 | -
Phosphatidylglycerol transport via ABC system (n-C14:1, periplasm) | ATP [cytosol] + H2O [cytosol] + Phosphatidylglycerol (ditetradec-7-enoyl, n-C14:1) [cytosol] → ADP [cytosol] + H+ [cytosol] + Phosphate [cytosol] + Phosphatidylglycerol (ditetradec-7-enoyl, n-C14:1) [periplasm] | several | - | WP_062310436.1 or WP_084830166.1 | -
Phosphatidylglycerol transport via ABC system (n-C16:0, periplasm) | ATP [cytosol] + H2O [cytosol] + Phosphatidylglycerol (dihexadecanoyl, n-C16:0) [cytosol] → ADP [cytosol] + H+ [cytosol] + Phosphate [cytosol] + Phosphatidylglycerol (dihexadecanoyl, n-C16:0) [periplasm] | several | - | WP_062310436.1 or WP_084830166.1 | -
Phosphatidylglycerol transport via ABC system (n-C16:1, periplasm) | ATP [cytosol] + H2O [cytosol] + Phosphatidylglycerol (dihexadec-9-enoyl, n-C16:1) [cytosol] → ADP [cytosol] + H+ [cytosol] + Phosphate [cytosol] + Phosphatidylglycerol (dihexadec-9-enoyl, n-C16:1) [periplasm] | several | - | WP_062310436.1 or WP_084830166.1 | -
Phosphatidylglycerol transport via ABC system (n-C18:0, periplasm) | ATP [cytosol] + H2O [cytosol] + Phosphatidylglycerol (dioctadecanoyl, n-C18:0) [cytosol] → ADP [cytosol] + H+ [cytosol] + Phosphate [cytosol] + Phosphatidylglycerol (dioctadecanoyl, n-C18:0) [periplasm] | several | - | WP_062310436.1 or WP_084830166.1 | -
Phosphatidylglycerol transport via ABC system (n-C18:1, periplasm) | ATP [cytosol] + H2O [cytosol] + Phosphatidylglycerol (dioctadec-11-enoyl, n-C18:1) [cytosol] → ADP [cytosol] + H+ [cytosol] + Phosphate [cytosol] + Phosphatidylglycerol (dioctadec-11-enoyl, n-C18:1) [periplasm] | several | - | WP_062310436.1 or WP_084830166.1 | -
Phosphatidylglycerophosphate transport via ABC system (n-C16:0, periplasm) | ATP [cytosol] + H2O [cytosol] + Phosphatidylglycerophosphate (dihexadecanoyl, n-C16:0) [cytosol] → ADP [cytosol] + H+ [cytosol] + Phosphate [cytosol] + Phosphatidylglycerophosphate (dihexadecanoyl, n-C16:0) [periplasm] | several | - | WP_062310436.1 or WP_062311884.1 or WP_084830166.1 | -
Protoheme transport via ABC system (periplasm) | ATP [cytosol] + H2O [cytosol] + Protoheme [cytosol] → ADP [cytosol] + H+ [cytosol] + Phosphate [cytosol] + Protoheme [periplasm] | several | 3.6.3.41 | - | -
Phosphate transport in via three Na+ symporter (periplasm) | 3 Sodium [periplasm] + Phosphate [periplasm] → 3 Sodium [cytosol] + Phosphate [cytosol] | several | - | - | -
Inorganic diphosphatase (one proton translocation) (periplasm) | H2O [cytosol] + Diphosphate [cytosol] → 2 Phosphate [cytosol] + H+ [periplasm] | several | 3.6.1.1 | WP_062311368.1 | -
L-proline transport via ABC system (periplasm) | ATP [cytosol] + H2O [cytosol] + L-Proline [periplasm] → ADP [cytosol] + H+ [cytosol] + Phosphate [cytosol] + L-Proline [cytosol] | several | - | WP_062311866.1 and WP_062311867.1 and WP_062311868.1 and WP_062311869.1 and WP_062311870.1 | -
L-proline reversible transport via proton symport (periplasm) | H+ [periplasm] + L-Proline [periplasm] ⇌ H+ [cytosol] + L-Proline [cytosol] | several | - | - | -
L-Prolinylglycine (Pro-Gly) transport via ABC system (periplasm) | ATP [cytosol] + H2O [cytosol] + L-Prolinylglycine [periplasm] → ADP [cytosol] + H+ [cytosol] + Phosphate [cytosol] + L-Prolinylglycine [cytosol] | several | - | (WP_062311031.1 and WP_062311033.1 and WP_062311035.1 and WP_062311039.1 and WP_084830083.1) or (WP_062311031.1 and WP_062311033.1 and WP_062311383.1 and WP_062311384.1 and WP_084830083.1) or (WP_062311031.1 and WP_062311035.1 and WP_062311039.1 and WP_062312331.1 and WP_084830083.1) | -
Putrescine transport via ABC system (periplasm) | ATP [cytosol] + H2O [cytosol] + Putrescine [periplasm] → ADP [cytosol] + H+ [cytosol] + Phosphate [cytosol] + Putrescine [cytosol] | several | 3.6.3.31 | WP_062314221.1 and WP_062314224.1 and WP_062314227.1 and WP_062314386.1 | -
Putrescine/ornithine antiporter (periplasm) | Ornithine [cytosol] + Putrescine [periplasm] ⇌ Putrescine [cytosol] + Ornithine [periplasm] | several | - | - | -
Arginine/ornithine antiporter (periplasm) | Ornithine [cytosol] + L-Arginine [periplasm] ⇌ L-Arginine [cytosol] + Ornithine [periplasm] | several | - | WP_062311514.1 | -
L-arginine transport out via proton antiport (cytoplasm to periplasm) | L-Arginine [cytosol] + H+ [periplasm] → H+ [cytosol] + L-Arginine [periplasm] | several | - | WP_062314555.1 | -
L-arginine transport via ABC system (periplasm) | ATP [cytosol] + H2O [cytosol] + L-Arginine [periplasm] → ADP [cytosol] + L-Arginine [cytosol] + H+ [cytosol] + Phosphate [cytosol] | several | 3.6.3.21 | WP_062312358.1 and WP_062312737.1 | -
D-ribose transport via ABC system (periplasm) | ATP [cytosol] + H2O [cytosol] + D-Ribose [periplasm] → ADP [cytosol] + H+ [cytosol] + Phosphate [cytosol] + D-Ribose [cytosol] | several | 3.6.3.17 | (WP_062310529.1 and WP_062310534.1 and WP_062310538.1) or (WP_062310527.1 and WP_062310529.1 and WP_062310534.1 and WP_062310538.1) or (WP_062310527.1 and WP_062310529.1 and WP_062310538.1 and WP_062311522.1) | -
Salmochelin S4 transport via ABC system periplasm | ATP [cytosol] + H2O [cytosol] + Salmochelin-S4 [cytosol] → ADP [cytosol] + H+ [cytosol] + Phosphate [cytosol] + Salmochelin-S4 [periplasm] | several | - | WP_062312227.1 | -
D Tartrate facilitated transport periplasm | D-tartrate [periplasm] ⇌ D-tartrate [cytosol] | several | - | - | -
D-tartrate transport via proton symport (3 H) (periplasm) | 3 H+ [periplasm] + D-tartrate [periplasm] → 3 H+ [cytosol] + D-tartrate [cytosol] | several | - | WP_062312465.1 | -
Uracil transport in via proton symport (periplasm) | H+ [periplasm] + Uracil [periplasm] → H+ [cytosol] + Uracil [cytosol] | several | - | WP_062313099.1 | -
Urea transport via facilitate diffusion (periplasm) | Urea [periplasm] ⇌ Urea [cytosol] | several | - | WP_062311722.1 | -
L-arabinose transport via proton symport (periplasm) | L-Arabinose [periplasm] + H+ [periplasm] ⇌ L-Arabinose [cytosol] + H+ [cytosol] | several | - | - | -
L-arabinose transport via proton antiport (periplasm) | L-Arabinose [cytosol] + H+ [periplasm] → H+ [cytosol] + L-Arabinose [periplasm] | several | - | WP_062311750.1 | -
L-cysteine uptake via ABC system (periplasm) | ATP [cytosol] + H2O [cytosol] + L-Cysteine [periplasm] → ADP [cytosol] + L-Cysteine [cytosol] + H+ [cytosol] + Phosphate [cytosol] | several | 3.6.3.21 | - | -
L-cysteine export via facilitated transport | L-Cysteine [cytosol] → L-Cysteine [periplasm] | several | - | WP_062311655.1 | -
Iron (II) transport via ABC system (GTP) (periplasm) | GTP [cytosol] + H2O [cytosol] + Fe2+ [periplasm] → Fe2+ [cytosol] + GDP [cytosol] + H+ [cytosol] + Phosphate [cytosol] | several | - | WP_062312903.1 | -
Iron(II) transport out via antiport (periplasm) | Fe2+ [cytosol] + H+ [periplasm] + Potassium [periplasm] → H+ [cytosol] + Potassium [cytosol] + Fe2+ [periplasm] | several | - | - | -
Glutathione export via ABC system (cytoplasm to periplasm) | ATP [cytosol] + Reduced glutathione [cytosol] + H2O [cytosol] → ADP [cytosol] + H+ [cytosol] + Phosphate [cytosol] + Reduced glutathione [periplasm] | several | - | WP_084830166.1 | -
Reduced glutathione via ABC system (periplasm) | ATP [cytosol] + H2O [cytosol] + Reduced glutathione [periplasm] → ADP [cytosol] + Reduced glutathione [cytosol] + H+ [cytosol] + Phosphate [cytosol] | several | - | WP_062310862.1 and WP_062311039.1 and WP_062311381.1 and WP_062312328.1 | -
Lactose transport via proton aniport (periplasm) | Lactose [cytosol] + H+ [periplasm] → H+ [cytosol] + Lactose [periplasm] | several | - | WP_062311750.1 | -
Lactose transport via proton symport (periplasm) | H+ [periplasm] + Lactose [periplasm] ⇌ H+ [cytosol] + Lactose [cytosol] | several | - | WP_062311298.1 or WP_084830056.1 | -
L-lysine transport via ABC system (periplasm) | ATP [cytosol] + H2O [cytosol] + L-Lysine [periplasm] → ADP [cytosol] + H+ [cytosol] + L-Lysine [cytosol] + Phosphate [cytosol] | several | 3.6.3.21 | WP_062312358.1 and WP_062312737.1 | -
L-lysine transport out via proton antiport (cytoplasm to periplasm) | L-Lysine [cytosol] + H+ [periplasm] → H+ [cytosol] + L-Lysine [periplasm] | several | - | WP_062314555.1 | -
Spermidine transport via ABC system (periplasm) | ATP [cytosol] + H2O [cytosol] + Spermidine [periplasm] → ADP [cytosol] + H+ [cytosol] + Phosphate [cytosol] + Spermidine [cytosol] | several | 3.6.3.31 | WP_062314221.1 and WP_062314224.1 and WP_062314227.1 and WP_062314386.1 | -
Spermidine transport out via proton antiport (periplasm) | Spermidine [cytosol] + H+ [periplasm] → H+ [cytosol] + Spermidine [periplasm] | several | - | - | -
L-threonine efflux transport via proton antiport (periplasm) | L-Threonine [cytosol] + H+ [periplasm] → H+ [cytosol] + L-Threonine [periplasm] | several | - | WP_084830334.1 | -
L-threonine reversible transport via proton symport (periplasm) | H+ [periplasm] + L-Threonine [periplasm] ⇌ H+ [cytosol] + L-Threonine [cytosol] | several | - | - | -

Genes: WP_062311453.1, WP_062314714.1, WP_062314411.1, WP_062311031.1, WP_062311033.1, WP_062311035.1, WP_062311039.1, WP_084830083.1, WP_062311383.1, WP_062311384.1, WP_062312331.1, WP_062311750.1, WP_062312358.1, WP_062312737.1, WP_062311514.1, WP_062314555.1, WP_062312465.1, WP_062313659.1, WP_082101492.1, WP_084830257.1, WP_062311655.1, WP_062311489.1, WP_062312903.1, WP_062310527.1, WP_062310529.1, WP_062310534.1, WP_062310538.1, WP_062311522.1, WP_084830272.1, WP_062311722.1, WP_084830166.1, WP_062310862.1, WP_062311381.1, WP_062312328.1, WP_084830185.1, WP_062311866.1, WP_062311867.1, WP_062311868.1, WP_062311869.1, WP_062311870.1, WP_062311298.1, WP_084830056.1, WP_082101646.1, WP_062310436.1, WP_062311884.1, WP_062311368.1, WP_062314221.1, WP_062314224.1, WP_062314227.1, WP_062314386.1, WP_062312227.1, WP_084830334.1, WP_062313099.1

Subsystem: Transport, Inner Membrane